Organism: Zea mays CML52
Source: MaizeGDB_E2P2_CML52 E2P2 pathway table (computationally predicted pathway/genome database)

Reactions in order:
1. (+)-taxifolin + 2-oxoglutarate + dioxygen => quercetin + succinate + CO2 + H2O (EC 1.14.20.6)
   no enzyme is linked to this step in the database
2. quercetin + UDP-α-D-glucose => UDP + quercetin-3-O-β-D-glucoside + H+ (EC 2.4.1.91)
   enzyme: flavonol 3-O-glucosyltransferase, encoded by Zm00019ab056330, Zm00019ab056380, Zm00019ab066400, Zm00019ab069030, Zm00019ab074460, Zm00019ab095160, Zm00019ab095780, Zm00019ab095830, Zm00019ab162750, Zm00019ab189200, Zm00019ab204720, Zm00019ab230500, Zm00019ab236460, Zm00019ab238800, Zm00019ab292350, Zm00019ab292360, Zm00019ab372750, Zm00019ab372760, Zm00019ab372810, Zm00019ab418510, Zm00019ab418520, Zm00019ab426600, Zm00019ab428340, Zm00019ab428350, Zm00019ab429690
3. UDP-β-L-rhamnose + quercetin-3-O-β-D-glucoside => rutin + UDP + H+ (EC 2.4.1.159)
   no enzyme is linked to this step in the database

Genes (25): Zm00019ab056330, Zm00019ab056380, Zm00019ab066400, Zm00019ab069030, Zm00019ab074460, Zm00019ab095160, Zm00019ab095780, Zm00019ab095830, Zm00019ab162750, Zm00019ab189200, Zm00019ab204720, Zm00019ab230500, Zm00019ab236460, Zm00019ab238800, Zm00019ab292350, Zm00019ab292360, Zm00019ab372750, Zm00019ab372760, Zm00019ab372810, Zm00019ab418510, Zm00019ab418520, Zm00019ab426600, Zm00019ab428340, Zm00019ab428350, Zm00019ab429690

This is the pathway rutin biosynthesis

Identifier: PWY-5390
Pathway class: Flavonol Biosynthesis
Expected taxonomic range: Magnoliopsida
Expected taxonomic range: Magnoliopsida
References: PMID 21411105, 3081917, 8693035, 9741300, 12098601, 12147730, 5423471, 13864833, 1898019, 14084592

Summary (from the reference record of this pathway):
General background: Rutin is a flavonol glucoside that is widespread in the plant kingdom, and has been especially found in the Polygonaceae family. Rutin has several interesting pharmacological properties (e.g. antioxidative activity) that have been exploited in human medicine and nutrition. Quercetin-3-rhamnoside and its rutinoside, i.e. rutin has been demonstrated to possess antimalarial activity [PMID 3081917]. Rutin was identified as one of the most active agents of an aqueous crude extract of Baccharis trimera that was shown to express strong anti-inflammatory and analgesic properties [PMID 8693035]. The inhibitory effect against non-enzymatic lipid peroxidation, deoxyribose degradation [PMID 9741300] and on lipopolysaccharide-induced NO production [PMID 12098601] emphasizes the biological relevance of rutin in the treatment of related human conditions. Rutin production in plants has been found to be increased under the influence of UV-B radiation. Ambient radiation was the most effective mean to elevate rutin content, especially in leaves, indicating a possible involvement into UV protection [PMID 12147730]. Rutin content in plants also seems to be influenced by the photoperiod as its was promoted under far red (FR) conditions with no obvious changes in the overall production of phenolics [PMID 5423471]. About the pathway: The first conversion in the pathway forming the immediate precursor for rutin, quercetin 3-O-glucoside (isoquercetin) is carried out by the flavonol 3-O-glucosyltransferase (compare quercetin glycoside biosynthesis (Arabidopsis)). The enzyme catalyzing the final step in the pathway, i.e. flavonol-3-O-glucoside L-rhamnosyltransferase has been partially purified from mung bean [PMID 13864833]. The enzyme catalyzes the transfer from UDP-L-rhamnose to quercetin 3-O-glucoside forming rutin. Although dTDP-rhamnose had been considered as the primary donor [PMID 13864833] it has been demonstrated that UDP-L-rhamnose is the native donor for the transfer of L-rhamnose [PMID 1898019] [PMID 14084592]. It had long been a pending question how exactly UDP-L-rhamnose was biosynthesized in plants. It is clear now that UDP-L-rhamnose can be catalyzed from UDP-D-glucose (see UDP-β-L-rhamnose biosynthesis) [PMID 1898019] [PMID 14084592] which is an ubiquitous activated nucleotide sugar readily available for metabolic processes in plants.
